Pathway: Ribosome - Pseudomonas tritici
KEGG pathway ptrt03010
Organism: Pseudomonas tritici (Prokaryotes > Bacteria > other Gammaproteobacteria > Pseudomonas)
The steps and any description are KEGG's general ones. This genome's genes are matched to them by orthology.
Class: Genetic Information Processing > Translation

[Genes]
* rpsA (HU722_0009210): 30S ribosomal protein S1 [K02945]
* rpsB (HU722_0007410): 30S ribosomal protein S2 [K02967]
* rpsC (HU722_0026575): 30S ribosomal protein S3 [K02982]
* rpsD (HU722_0026485): 30S ribosomal protein S4 [K02986]
* rpsE (HU722_0026520): 30S ribosomal protein S5 [K02988]
* rpsF (HU722_0003580): 30S ribosomal protein S6 [K02990]
* rpsG (HU722_0026625): 30S ribosomal protein S7 [K02992]
* rpsH (HU722_0026535): 30S ribosomal protein S8 [K02994]
* rpsI (HU722_0005440): 30S ribosomal protein S9 [K02996]
* rpsJ (HU722_0026610): 30S ribosomal protein S10 [K02946]
* rpsK (HU722_0026490): 30S ribosomal protein S11 [K02948]
* rpsL (HU722_0026630): 30S ribosomal protein S12 [K02950]
* rpsM (HU722_0026495): 30S ribosomal protein S13 [K02952]
* rpsN (HU722_0026540): 30S ribosomal protein S14 [K02954]
* rpsO (HU722_0025035): 30S ribosomal protein S15 [K02956]
* rpsP (HU722_0023920): 30S ribosomal protein S16 [K02959]
* rpsQ (HU722_0026560): 30S ribosomal protein S17 [K02961]
* rpsR (HU722_0003585): 30S ribosomal protein S18 [K02963]
* rpsS (HU722_0026585): 30S ribosomal protein S19 [K02965]
* rpsT (HU722_0005025): 30S ribosomal protein S20 [K02968]
* rpsU (HU722_0026965): 30S ribosomal protein S21 [K02970]
* rplA (HU722_0026655): 50S ribosomal protein L1 [K02863]
* rplB (HU722_0026590): 50S ribosomal protein L2 [K02886]
* rplC (HU722_0026605): 50S ribosomal protein L3 [K02906]
* rplD (HU722_0026600): 50S ribosomal protein L4 [K02926]
* rplE (HU722_0026545): 50S ribosomal protein L5 [K02931]
* rplF (HU722_0026530): 50S ribosomal protein L6 [K02933]
* rplL (HU722_0026645): 50S ribosomal protein L7/L12 [K02935]
* rplI (HU722_0003595): 50S ribosomal protein L9 [K02939]
* rplJ (HU722_0026650): 50S ribosomal protein L10 [K02864]
* rplK (HU722_0026660): 50S ribosomal protein L11 [K02867]
* rplM (HU722_0005435): 50S ribosomal protein L13 [K02871]
* rplN (HU722_0026555): 50S ribosomal protein L14 [K02874]
* rplO (HU722_0026510): 50S ribosomal protein L15 [K02876]
* rplP (HU722_0026570): 50S ribosomal protein L16 [K02878]
* rplQ (HU722_0026475): 50S ribosomal protein L17 [K02879]
* rplR (HU722_0026525): 50S ribosomal protein L18 [K02881]
* rplS (HU722_0023905): 50S ribosomal protein L19 [K02884]
* rplT (HU722_0019195): 50S ribosomal protein L20 [K02887]
* rplU (HU722_0024620): 50S ribosomal protein L21 [K02888]
* rplV (HU722_0026580): 50S ribosomal protein L22 [K02890]
* rplW (HU722_0026595): 50S ribosomal protein L23 [K02892]
* rplX (HU722_0026550): 50S ribosomal protein L24 [K02895]
* HU722_0004845: 50S ribosomal protein L25/general stress protein Ctc [K02897]
* rpmA (HU722_0024615): 50S ribosomal protein L27 [K02899]
* rpmB (HU722_0000095): 50S ribosomal protein L28 [K02902]
* rpmC (HU722_0026565): 50S ribosomal protein L29 [K02904]
* rpmD (HU722_0026515): 50S ribosomal protein L30 [K02907]
* rpmE (HU722_0002930): 50S ribosomal protein L31 [K02909]
* rpmF (HU722_0022465): 50S ribosomal protein L32 [K02911]
* rpmG (HU722_0000090): 50S ribosomal protein L33 [K02913]
* rpmH (HU722_0001010): 50S ribosomal protein L34 [K02914]
* rpmI (HU722_0019200): 50S ribosomal protein L35 [K02916]
* rpmJ (HU722_0026500): 50S ribosomal protein L36 [K02919]
* HU722_0004555: 16S ribosomal RNA [K01977]
* HU722_0026730: 16S ribosomal RNA [K01977]
* HU722_0001590: 16S ribosomal RNA [K01977]
* HU722_0010485: 16S ribosomal RNA [K01977]
* HU722_0024860: 16S ribosomal RNA [K01977]
* HU722_0024845: 23S ribosomal RNA [K01980]
* HU722_0001605: 23S ribosomal RNA [K01980]
* HU722_0010500: 23S ribosomal RNA [K01980]
* HU722_0026715: 23S ribosomal RNA [K01980]
* HU722_0004570: 23S ribosomal RNA [K01980]
* rrf (HU722_0001610): 5S ribosomal RNA [K01985]
* rrf (HU722_0001615): 5S ribosomal RNA [K01985]
* rrf (HU722_0004575): 5S ribosomal RNA [K01985]
* rrf (HU722_0010505): 5S ribosomal RNA [K01985]
* rrf (HU722_0024840): 5S ribosomal RNA [K01985]
* rrf (HU722_0026710): 5S ribosomal RNA [K01985]
